Metabolism of xenobiotics by cytochrome P450 - Vanessa cardui (painted lady)
KEGG pathway vcd00980
Organism: Vanessa cardui (painted lady) (Eukaryotes > Animals > Insects > Lepidoptera)
Derived from the reference map by orthology, which does not show that the pathway is active here.
Class: Metabolism > Xenobiotics biodegradation and metabolism

## Reactions
- (1R,2S)-Naphthalene 1,2-oxide => (1R)-Hydroxy-(2R)-glutathionyl-1,2-dihydronaphthalene. (1R,2S)-Naphthalene 1,2-oxide + Glutathione <=> (1R)-Hydroxy-(2R)-glutathionyl-1,2-dihydronaphthalene (R07002, EC 2.5.1.18). Catalysed by glutathione S-transferase: 124537242, 124537479, 124537503, 124530257, 124530258, 124533620, GSTt1 (124534391), GSTe6 (124534613), GSTd1 (124535205), GSTd2 (124535209), gfzf (124535287), 124536197, 124536223, 124536233; prostaglandin-H2 D-isomerase / glutathione transferase: LOC124536765 (124536765), LOC124536766 (124536766), LOC124536767 (124536767), LOC124536768 (124536768), LOC124536903 (124536903), LOC124535151 (124535151), LOC124535158 (124535158).
- 1,2-Dihydronaphthalene-1,2-diol => Naphthalene-1,2-diol. 1,2-Dihydronaphthalene-1,2-diol + NADP+ <=> Naphthalene-1,2-diol + NADPH + H+ (R07015, EC 1.3.1.20). Catalysed by dihydrodiol dehydrogenase / D-xylose 1-dehydrogenase (NADP): 124543727, 124543812, 124543885, 124532658.
- (1S,2R)-Naphthalene 1,2-oxide => (1R)-Glutathionyl-(2R)-hydroxy-1,2-dihydronaphthalene. (1S,2R)-Naphthalene 1,2-oxide + Glutathione <=> (1R)-Glutathionyl-(2R)-hydroxy-1,2-dihydronaphthalene (R07003, EC 2.5.1.18). Catalysed by glutathione S-transferase: 124537242, 124537479, 124537503, 124530257, 124530258, 124533620, GSTt1, GSTe6, GSTd1, GSTd2, gfzf, 124536197, 124536223, 124536233; prostaglandin-H2 D-isomerase / glutathione transferase: LOC124536765, LOC124536766, LOC124536767, LOC124536768, LOC124536903, LOC124535151, LOC124535158.
- (1S,2R)-Naphthalene 1,2-oxide => (1S)-Hydroxy-(2S)-glutathionyl-1,2-dihydronaphthalene. (1S,2R)-Naphthalene 1,2-oxide + Glutathione <=> (1S)-Hydroxy-(2S)-glutathionyl-1,2-dihydronaphthalene (R07004, EC 2.5.1.18). Catalysed by glutathione S-transferase: 124537242, 124537479, 124537503, 124530257, 124530258, 124533620, GSTt1, GSTe6, GSTd1, GSTd2, gfzf, 124536197, 124536223, 124536233; prostaglandin-H2 D-isomerase / glutathione transferase: LOC124536765, LOC124536766, LOC124536767, LOC124536768, LOC124536903, LOC124535151, LOC124535158.
- 1-Nitronaphthalene-7,8-oxide => 1-Nitro-7-hydroxy-8-glutathionyl-7,8-dihydronaphthalene. 1-Nitronaphthalene-7,8-oxide + Glutathione <=> 1-Nitro-7-hydroxy-8-glutathionyl-7,8-dihydronaphthalene (R07023, EC 2.5.1.18). Catalysed by glutathione S-transferase: 124537242, 124537479, 124537503, 124530257, 124530258, 124533620, GSTt1, GSTe6, GSTd1, GSTd2, gfzf, 124536197, 124536223, 124536233; prostaglandin-H2 D-isomerase / glutathione transferase: LOC124536765, LOC124536766, LOC124536767, LOC124536768, LOC124536903, LOC124535151, LOC124535158.
- 1-Nitronaphthalene-7,8-oxide => 1-Nitro-7-glutathionyl-8-hydroxy-7,8-dihydronaphthalene. 1-Nitronaphthalene-7,8-oxide + Glutathione <=> 1-Nitro-7-glutathionyl-8-hydroxy-7,8-dihydronaphthalene (R07024, EC 2.5.1.18). Catalysed by glutathione S-transferase: 124537242, 124537479, 124537503, 124530257, 124530258, 124533620, GSTt1, GSTe6, GSTd1, GSTd2, gfzf, 124536197, 124536223, 124536233; prostaglandin-H2 D-isomerase / glutathione transferase: LOC124536765, LOC124536766, LOC124536767, LOC124536768, LOC124536903, LOC124535151, LOC124535158.
- 1-Nitronaphthalene-5,6-oxide => 1-Nitro-5-hydroxy-6-glutathionyl-5,6-dihydronaphthalene. 1-Nitronaphthalene-5,6-oxide + Glutathione <=> 1-Nitro-5-hydroxy-6-glutathionyl-5,6-dihydronaphthalene (R07025, EC 2.5.1.18). Catalysed by glutathione S-transferase: 124537242, 124537479, 124537503, 124530257, 124530258, 124533620, GSTt1, GSTe6, GSTd1, GSTd2, gfzf, 124536197, 124536223, 124536233; prostaglandin-H2 D-isomerase / glutathione transferase: LOC124536765, LOC124536766, LOC124536767, LOC124536768, LOC124536903, LOC124535151, LOC124535158.
- 1-Nitronaphthalene-5,6-oxide => 1-Nitro-5-glutathionyl-6-hydroxy-5,6-dihydronaphthalene. 1-Nitronaphthalene-5,6-oxide + Glutathione <=> 1-Nitro-5-glutathionyl-6-hydroxy-5,6-dihydronaphthalene (R07026, EC 2.5.1.18). Catalysed by glutathione S-transferase: 124537242, 124537479, 124537503, 124530257, 124530258, 124533620, GSTt1, GSTe6, GSTd1, GSTd2, gfzf, 124536197, 124536223, 124536233; prostaglandin-H2 D-isomerase / glutathione transferase: LOC124536765, LOC124536766, LOC124536767, LOC124536768, LOC124536903, LOC124535151, LOC124535158.
- Bromobenzene-3,4-oxide => 3,4-Dihydro-3-hydroxy-4-S-glutathionyl bromobenzene. Bromobenzene-3,4-oxide + Glutathione <=> 3,4-Dihydro-3-hydroxy-4-S-glutathionyl bromobenzene (R07069, EC 2.5.1.18). Catalysed by glutathione S-transferase: 124537242, 124537479, 124537503, 124530257, 124530258, 124533620, GSTt1, GSTe6, GSTd1, GSTd2, gfzf, 124536197, 124536223, 124536233; prostaglandin-H2 D-isomerase / glutathione transferase: LOC124536765, LOC124536766, LOC124536767, LOC124536768, LOC124536903, LOC124535151, LOC124535158.
- Bromobenzene-2,3-oxide => 2,3-Dihydro-2-S-glutathionyl-3-hydroxy bromobenzene. Bromobenzene-2,3-oxide + Glutathione <=> 2,3-Dihydro-2-S-glutathionyl-3-hydroxy bromobenzene (R07070, EC 2.5.1.18). Catalysed by glutathione S-transferase: 124537242, 124537479, 124537503, 124530257, 124530258, 124533620, GSTt1, GSTe6, GSTd1, GSTd2, gfzf, 124536197, 124536223, 124536233; prostaglandin-H2 D-isomerase / glutathione transferase: LOC124536765, LOC124536766, LOC124536767, LOC124536768, LOC124536903, LOC124535151, LOC124535158.
- Benzo[a]pyrene-7,8-dihydrodiol => 7,8-Dihydro-7-hydroxy-8-S-glutathionyl-benzo[a]pyrene. Benzo[a]pyrene-7,8-dihydrodiol + Glutathione <=> 7,8-Dihydro-7-hydroxy-8-S-glutathionyl-benzo[a]pyrene + H2O (R07084, EC 2.5.1.18). Catalysed by glutathione S-transferase: 124537242, 124537479, 124537503, 124530257, 124530258, 124533620, GSTt1, GSTe6, GSTd1, GSTd2, gfzf, 124536197, 124536223, 124536233; prostaglandin-H2 D-isomerase / glutathione transferase: LOC124536765, LOC124536766, LOC124536767, LOC124536768, LOC124536903, LOC124535151, LOC124535158.
- Benzo[a]pyrene-4,5-oxide => 4,5-Dihydro-4-hydroxy-5-S-glutathionyl-benzo[a]pyrene. Benzo[a]pyrene-4,5-oxide + Glutathione <=> 4,5-Dihydro-4-hydroxy-5-S-glutathionyl-benzo[a]pyrene (R07083, EC 2.5.1.18). Catalysed by glutathione S-transferase: 124537242, 124537479, 124537503, 124530257, 124530258, 124533620, GSTt1, GSTe6, GSTd1, GSTd2, gfzf, 124536197, 124536223, 124536233; prostaglandin-H2 D-isomerase / glutathione transferase: LOC124536765, LOC124536766, LOC124536767, LOC124536768, LOC124536903, LOC124535151, LOC124535158.
- 2,2-Dichloroacetaldehyde => S-(2,2-Dichloro-1-hydroxy)ethyl glutathione. 2,2-Dichloroacetaldehyde + Glutathione <=> S-(2,2-Dichloro-1-hydroxy)ethyl glutathione (R07091, EC 2.5.1.18). Catalysed by glutathione S-transferase: 124537242, 124537479, 124537503, 124530257, 124530258, 124533620, GSTt1, GSTe6, GSTd1, GSTd2, gfzf, 124536197, 124536223, 124536233; prostaglandin-H2 D-isomerase / glutathione transferase: LOC124536765, LOC124536766, LOC124536767, LOC124536768, LOC124536903, LOC124535151, LOC124535158.
- 1,1-Dichloroethylene epoxide => 2-(S-Glutathionyl)acetyl chloride. 1,1-Dichloroethylene epoxide + Glutathione <=> 2-(S-Glutathionyl)acetyl chloride + Hydrochloric acid (R07092, EC 2.5.1.18). Catalysed by glutathione S-transferase: 124537242, 124537479, 124537503, 124530257, 124530258, 124533620, GSTt1, GSTe6, GSTd1, GSTd2, gfzf, 124536197, 124536223, 124536233; prostaglandin-H2 D-isomerase / glutathione transferase: LOC124536765, LOC124536766, LOC124536767, LOC124536768, LOC124536903, LOC124535151, LOC124535158.
- 2-(S-Glutathionyl)acetyl chloride => 2-(S-Glutathionyl)acetyl glutathione. 2-(S-Glutathionyl)acetyl chloride + Glutathione <=> 2-(S-Glutathionyl)acetyl glutathione + Hydrochloric acid (R07094, EC 2.5.1.18). Catalysed by glutathione S-transferase: 124537242, 124537479, 124537503, 124530257, 124530258, 124533620, GSTt1, GSTe6, GSTd1, GSTd2, gfzf, 124536197, 124536223, 124536233; prostaglandin-H2 D-isomerase / glutathione transferase: LOC124536765, LOC124536766, LOC124536767, LOC124536768, LOC124536903, LOC124535151, LOC124535158.
- Chloroacetyl chloride => S-(2-Chloroacetyl)glutathione. Chloroacetyl chloride + Glutathione <=> S-(2-Chloroacetyl)glutathione + Hydrochloric acid (R07093, EC 2.5.1.18). Catalysed by glutathione S-transferase: 124537242, 124537479, 124537503, 124530257, 124530258, 124533620, GSTt1, GSTe6, GSTd1, GSTd2, gfzf, 124536197, 124536223, 124536233; prostaglandin-H2 D-isomerase / glutathione transferase: LOC124536765, LOC124536766, LOC124536767, LOC124536768, LOC124536903, LOC124535151, LOC124535158.
- Chloral hydrate => Trichloroacetate. Chloral hydrate + NAD+ <=> Trichloroacetate + NADH + H+ (R07104, EC 1.2.1.5). Catalysed by aldehyde dehydrogenase (NAD(P)+): 124537195.
- Chloral hydrate => Trichloroethanol. Chloral hydrate + NADH + H+ <=> Trichloroethanol + NAD+ + H2O (R07105, EC 1.1.1.1). Catalysed by S-(hydroxymethyl)glutathione dehydrogenase / alcohol dehydrogenase: Fdh (124536547).
- Trichloroethanol <=> Trichloroethanol glucuronide. Trichloroethanol + UDP-glucuronate <=> Trichloroethanol glucuronide + UDP (R07106, EC 2.4.1.17). Catalysed by glucuronosyltransferase: 124541579, 124541580, Ugt2 (124538318), UGT47A1 (124538576), 124531682, 124532056, UGT48C1 (124533588), 124538789, 124538790, 124533894, 124538917, 124538919, 124538927, 124538969, 124539079, 124539080, 124539157, 124539158, 124539159, 124539187, 124539188, 124539189, 124539196, 124539251, 124539252, 124539253, 124539254, 124539290, 124539297, 124539298, 124539299, 124539301, 124539316, 124539317, 124539335, 124539351, 124539364, 124539400, UGT39B1 (124534435), 124540219, UGT44A1 (124535499), 124535500, 124535501, UGT42A1 (124535502), 124541543.
- Trichloroethene => S-(1,2-Dichlorovinyl)glutathione. Trichloroethene + Glutathione <=> S-(1,2-Dichlorovinyl)glutathione + Hydrochloric acid (R07100, EC 2.5.1.18). Catalysed by glutathione S-transferase: 124537242, 124537479, 124537503, 124530257, 124530258, 124533620, GSTt1, GSTe6, GSTd1, GSTd2, gfzf, 124536197, 124536223, 124536233; prostaglandin-H2 D-isomerase / glutathione transferase: LOC124536765, LOC124536766, LOC124536767, LOC124536768, LOC124536903, LOC124535151, LOC124535158.
- 2-Bromoacetaldehyde => S-(Formylmethyl)glutathione. 2-Bromoacetaldehyde + Glutathione <=> S-(Formylmethyl)glutathione + Hydrobromic acid (R07116, EC 2.5.1.18). Catalysed by glutathione S-transferase: 124537242, 124537479, 124537503, 124530257, 124530258, 124533620, GSTt1, GSTe6, GSTd1, GSTd2, gfzf, 124536197, 124536223, 124536233; prostaglandin-H2 D-isomerase / glutathione transferase: LOC124536765, LOC124536766, LOC124536767, LOC124536768, LOC124536903, LOC124535151, LOC124535158.
- 1,2-Dibromoethane => Glutathione episulfonium ion. 1,2-Dibromoethane + Glutathione + H+ <=> Glutathione episulfonium ion + 2 Hydrobromic acid (R07113, EC 2.5.1.18). Catalysed by glutathione S-transferase: 124537242, 124537479, 124537503, 124530257, 124530258, 124533620, GSTt1, GSTe6, GSTd1, GSTd2, gfzf, 124536197, 124536223, 124536233; prostaglandin-H2 D-isomerase / glutathione transferase: LOC124536765, LOC124536766, LOC124536767, LOC124536768, LOC124536903, LOC124535151, LOC124535158.
- Aflatoxin B1-exo-8,9-epoxide => Aflatoxin B1exo-8,9-epoxide-GSH. Aflatoxin B1-exo-8,9-epoxide + Glutathione <=> Aflatoxin B1exo-8,9-epoxide-GSH (R09409, EC 2.5.1.18). Catalysed by glutathione S-transferase: 124537242, 124537479, 124537503, 124530257, 124530258, 124533620, GSTt1, GSTe6, GSTd1, GSTd2, gfzf, 124536197, 124536223, 124536233; prostaglandin-H2 D-isomerase / glutathione transferase: LOC124536765, LOC124536766, LOC124536767, LOC124536768, LOC124536903, LOC124535151, LOC124535158.
- 4-(N-Nitrosomethylamino)-1-(3-pyridyl)-1-butanone => 4-(Methylnitrosamino)-1-(3-pyridyl)-1-butanol. 4-(N-Nitrosomethylamino)-1-(3-pyridyl)-1-butanone + NADPH + H+ <=> 4-(Methylnitrosamino)-1-(3-pyridyl)-1-butanol + NADP+ (R09420, EC 1.1.1.184). Catalysed by carbonyl reductase 1: 124530885, 124530902, 124531080, 124531170, 124533591, 124534711, 124540058, 124540491, 124540502, 124540546; carbonyl reductase 3: 124540568.
- Links 4-(Methylnitrosamino)-1-(3-pyridyl)-1-butanol and 4-(Methylnitrosamino)-1-(3-pyridyl)-1-butanol glucuronide. 4-(Methylnitrosamino)-1-(3-pyridyl)-1-butanol + UDP-glucuronate <=> 4-(Methylnitrosamino)-1-(3-pyridyl)-1-butanol glucuronide + UDP (R09426, EC 2.4.1.17). Catalysed by glucuronosyltransferase: 124541579, 124541580, Ugt2, UGT47A1, 124531682, 124532056, UGT48C1, 124538789, 124538790, 124533894, 124538917, 124538919, 124538927, 124538969, 124539079, 124539080, 124539157, 124539158, 124539159, 124539187, 124539188, 124539189, 124539196, 124539251, 124539252, 124539253, 124539254, 124539290, 124539297, 124539298, 124539299, 124539301, 124539316, 124539317, 124539335, 124539351, 124539364, 124539400, UGT39B1, 124540219, UGT44A1, 124535500, 124535501, UGT42A1, 124541543.
- Links 4-(Methylnitrosamino)-1-(3-pyridyl)-1-butanol and NNAL-N-glucuronide. 4-(Methylnitrosamino)-1-(3-pyridyl)-1-butanol + UDP-glucuronate <=> NNAL-N-glucuronide + UDP (R09427, EC 2.4.1.17). Catalysed by glucuronosyltransferase: 124541579, 124541580, Ugt2, UGT47A1, 124531682, 124532056, UGT48C1, 124538789, 124538790, 124533894, 124538917, 124538919, 124538927, 124538969, 124539079, 124539080, 124539157, 124539158, 124539159, 124539187, 124539188, 124539189, 124539196, 124539251, 124539252, 124539253, 124539254, 124539290, 124539297, 124539298, 124539299, 124539301, 124539316, 124539317, 124539335, 124539351, 124539364, 124539400, UGT39B1, 124540219, UGT44A1, 124535500, 124535501, UGT42A1, 124541543.

## Compounds on the reference map, across all species
Nicotine; Naphthalene; 1,4-Naphthoquinone; Naphthalene-1,2-diol; 1,2-Dihydronaphthalene-1,2-diol; Chloroacetic acid; Trichloroethene; Aflatoxin B1; Chloral hydrate; Trichloroethanol; Benzo[a]pyrene; Bromobenzene; 1,2-Dibromoethane; TCE epoxide; Dichloroacetate; Trichloroacetate; Aflatoxin B1exo-8,9-epoxide-GSH; 2-Naphthol; 1-Naphthol; 1,1-Dichloroethylene; 1-Nitronaphthalene; 4-Bromophenol; 9-Hydroxybenzo[a]pyrene; 1,2-Naphthoquinone; 1,2-Dihydroxy-3,4-epoxy-1,2,3,4-tetrahydronaphthalene; 1,4-Dihydroxynaphthalene; (1R,2S)-Naphthalene 1,2-oxide; (1S,2R)-Naphthalene 1,2-oxide; 1-Nitrosonaphthalene; N-Hydroxy-1-aminonaphthalene; 1-Naphthylamine; (1R)-Hydroxy-(2R)-glutathionyl-1,2-dihydronaphthalene; (1S)-Hydroxy-(2S)-glutathionyl-1,2-dihydronaphthalene; (1R)-Glutathionyl-(2R)-hydroxy-1,2-dihydronaphthalene; (1R)-Hydroxy-(2R)-N-acetyl-L-cysteinyl-1,2-dihydronaphthalene; (1R)-N-Acetyl-L-cysteinyl-(2R)-hydroxy-1,2-dihydronaphthalene; (1S)-Hydroxy-(2S)-N-acetyl-L-cysteinyl-1,2-dihydronaphthalene; (1R,2R)-3-[(1,2-Dihydro-2-hydroxy-1-naphthalenyl)thio]-2-oxopropanoic acid; 1-Nitronaphthalene-5,6-oxide; 1-Nitro-5,6-dihydroxy-dihydronaphthalene; 1-Nitronaphthalene-7,8-oxide; 1-Nitro-7-hydroxy-8-glutathionyl-7,8-dihydronaphthalene; 1-Nitro-7-glutathionyl-8-hydroxy-7,8-dihydronaphthalene; 1-Nitro-5-hydroxy-6-glutathionyl-5,6-dihydronaphthalene; 1-Nitro-5-glutathionyl-6-hydroxy-5,6-dihydronaphthalene; Bromobenzene-3,4-oxide; Bromobenzene-2,3-oxide; 2-Bromophenol; Bromobenzene-2,3-dihydrodiol; 4-Bromocatechol; Bromobenzene-3,4-dihydrodiol; 4-Bromophenol-2,3-epoxide; 4-Bromo-3,5-cyclohexadiene-1,2-dione; 3,4-Dihydro-3-hydroxy-4-S-glutathionyl bromobenzene; 2,3-Dihydro-2-S-glutathionyl-3-hydroxy bromobenzene; Benzo[a]pyrene-9,10-oxide; Benzo[a]pyrene-7,8-oxide; Benzo[a]pyrene-4,5-oxide; Benzo[a]pyrene-7,8-dihydrodiol; Benzo[a]pyrene-7,8-dihydrodiol-9,10-oxide; 9-Hydroxybenzo[a]pyrene-4,5-oxide; 4,5-Dihydro-4-hydroxy-5-S-glutathionyl-benzo[a]pyrene; 7,8-Dihydro-7-hydroxy-8-S-glutathionyl-benzo[a]pyrene; 1,1-Dichloroethylene epoxide; 2,2-Dichloroacetaldehyde; Chloroacetyl chloride; 2,2-Dichloro-1,1-ethanediol; S-(2,2-Dichloro-1-hydroxy)ethyl glutathione; 2-S-Glutathionyl acetate; 2-(S-Glutathionyl)acetyl glutathione; S-(2-Chloroacetyl)glutathione; 2-(S-Glutathionyl)acetyl chloride; Chloral; Dichloroacetyl chloride; S-(1,2-Dichlorovinyl)glutathione; Trichloroethanol glucuronide; 2-Bromoacetaldehyde; S-(Formylmethyl)glutathione; Thiodiacetic acid; Thiodiacetic acid sulfoxide; Glutathione episulfonium ion; S-(2-Hydroxyethyl)glutathione; S-(2-Hydroxyethyl)-N-acetyl-L-cysteine; S-[2-(N7-Guanyl)ethyl]-N-acetyl-L-cysteine; 4-(N-Nitrosomethylamino)-1-(3-pyridyl)-1-butanone; Aflatoxin M1; 7,12-Dimethylbenz[a]anthracene; 1a,11b-Dihydro-4,9-dimethylbenz[a]anthra[3,4-b]oxirene; trans-3,4-Dihydro-3,4-dihydroxy-7,12-dimethylbenz[a]anthracene; (1aalpha,2beta,3alpha,11calpha)-1a,2,3,11c-Tetrahydro-6,11-dimethylbenzo[6,7]phenanthro[3,4-b]oxirene-2,3-diol; 7-Hydroxymethyl-12-methylbenz[a]anthracene; 7-Hydroxymethyl-12-methylbenz[a]anthracene sulfate; 4-[(Hydroxymethyl)nitrosoamino]-1-(3-pyridinyl)-1-butanone; 4-(Nitrosoamino)-1-(3-pyridinyl)-1-butanone; 4-Hydroxy-1-(3-pyridinyl)-1-butanone; 4-Hydroxy-4-(methylnitrosoamino)-1-(3-pyridinyl)-1-butanone; 4-Oxo-1-(3-pyridyl)-1-butanone; N-Nitrosomethanamine; 3-Succinoylpyridine; 4-(Methylnitrosamino)-1-(3-pyridyl)-1-butanol; 1-(Methylnitrosoamino)-4-(3-pyridinyl)-1,4-butanediol; 5-(3-Pyridyl)-2-hydroxytetrahydrofuran; gamma-Hydroxy-3-pyridinebutanoate; alpha-[3-[(Hydroxymethyl)nitrosoamino]propyl]-3-pyridinemethanol; alpha-[3-(Nitrosoamino)propyl]-3-pyridinemethanol; 1-(3-Pyridinyl)-1,4-butanediol; Aflatoxin Q1; Aflatoxin B1-exo-8,9-epoxide; Aflatoxin B1 diol; Aflatoxin B1 dialdehyde; 6-[2,3-Dihydroxy-1-(hydroxymethyl)propyl]-1,2-dihydro-7-hydroxy-9-methoxy-cyclopenta[c][1]benzopyran-3,4-dione; 1,2,3,4-Tetrahydro-alpha,7-dihydroxy-beta-(hydroxymethyl)-9-methoxy-3,4-dioxocyclopenta[c][1]benzopyran-6-propanal; alpha-(1,2-Dihydroxyethyl)-1,2,3,4-tetrahydro-7-hydroxy-9-methoxy-3,4-dioxocyclopenta[c][1]benzopyran-6-acetaldehyde; Aflatoxin-M1-8,9-epoxide; Aflatoxin B1-endo-8,9-epoxide; 4-(Methylnitrosamino)-1-(1-oxido-3-pyridinyl)-1-butanone; 4-(Methylnitrosamino)-1-(3-pyridyl-N-oxide)-1-butanol; 7,12-Dimethylbenz[a]anthracene 5,6-oxide; 4-(Methylnitrosamino)-1-(3-pyridyl)-1-butanol glucuronide; NNAL-N-glucuronide; trans-5,6-Dihydro-5,6-dihydroxy-7,12-dimethylbenz[a]anthracene
